Vitamin E biosynthesis

Organism: Setaria viridis
Source: Plant Reactome R-SVI-1119287; GO: vitamin E biosynthetic process (GO:0010189)

Inferred computationally, by protein orthology, from the curated rice pathway; names of forms and residue numbers follow that pathway's proteins.

Part of: Cofactor biosyntheses

Steps (the source gives no order):

Reaction 1: Conversion of HPP to HGTA
Inputs: HPP + O2
Outputs: CO2 + HGTA
Location: cytosol
Enzyme or catalyst: Homologues of 4-hydroxylphenyl pyruvate dehydrogenase/glyoxalase family protein, 4-hydroxyphenylpyruvate dioxygenase activity (EC 1.13.11.27)
Where:
  HPP = 3-(4-hydroxyphenyl)pyruvate
  HGTA = homogentisate
  Homologues of 4-hydroxylphenyl pyruvate dehydrogenase/glyoxalase family protein = any of LOC117844883, LOC117844874
Follows, from another pathway: Tyrosine aminotransferase (in tyrosine degradation I)
Leads on, in another pathway, to: Homogentisate 1,2-dioxygenase (in tyrosine degradation I)

Reaction 2: Conversion of gamma-tocopherol to alpha-tocopherol
Inputs: AdoMet + gamma-tocopherol
Outputs: AdoHcy + alpha-tocopherol
Location: chloroplast stroma
Where:
  AdoMet = S-adenosyl-L-methionine zwitterion
  AdoHcy = S-adenosyl-L-homocysteine zwitterion
  alpha-tocopherol = (R,R,R)-alpha-tocopherol

Reaction 3: Conversion of delta-tocopherol to beta-tocopherol
Inputs: delta-tocopherol + AdoMet
Outputs: beta-tocopherol + AdoHcy
Location: chloroplast stroma
Enzyme or catalyst: LOC117834521, tocopherol C-methyltransferase activity (EC 2.1.1.95)

Members (3): LOC117834521, LOC117844874, LOC117844883